Tetrahydrofolate interconversion in Clostridium paraputrificum

Class: One-carbon metabolism. Proteins placed by automatic annotation (unreviewed entries).

Member: glycine hydroxymethyltransferase (EC 2.1.2.1). Genes: glyA (CP373A1_12370, A0A174ECH6)
  (6R)-5,10-methylene-5,6,7,8-tetrahydrofolate + glycine + H2O = (6S)-5,6,7,8-tetrahydrofolate + L-serine [RHEA:15481]
Member: methylenetetrahydrofolate reductase (NADH) (EC 1.5.1.54); methylenetetrahydrofolate reductase [NAD(P)H] (EC 1.5.1.20). Genes: CP373A1_09280 (A0A1B8RPF2)
  (6S)-5-methyl-5,6,7,8-tetrahydrofolate + NAD(+) = (6R)-5,10-methylene-5,6,7,8-tetrahydrofolate + NADH + H(+) [RHEA:19821]
Member: formate--tetrahydrofolate ligase (EC 6.3.4.3). Genes: fhs (CP373A1_12280, A0A174H9U2)
  (6S)-5,6,7,8-tetrahydrofolate + formate + ATP = (6R)-10-formyltetrahydrofolate + ADP + phosphate [RHEA:20221]
Member: methylenetetrahydrofolate dehydrogenase (NADP(+)) (EC 1.5.1.5); methenyltetrahydrofolate cyclohydrolase (EC 3.5.4.9). Genes: folD (CP373A1_03340, A0A1B8RT61)
  (6R)-5,10-methylene-5,6,7,8-tetrahydrofolate + NADP(+) = (6R)-5,10-methenyltetrahydrofolate + NADPH [RHEA:22812]
  (6R)-5,10-methenyltetrahydrofolate + H2O = (6R)-10-formyltetrahydrofolate + H(+) [RHEA:23700]
